L-glutamate biosynthesis via GLT pathway in Lasiodiplodia theobromae

Class: Amino-acid biosynthesis. Proteins placed by automatic annotation (unreviewed entries).

Sub-pathway: L-glutamate from 2-oxoglutarate and L-glutamine (NAD(+) route)
Step 1 of 1: glutamate synthase (NADH) (EC 1.4.1.14). Genes: glt1 (DBV05_g1783, A0A5N5DPW3)
  2 L-glutamate + NAD(+) = L-glutamine + 2-oxoglutarate + NADH + H(+) [RHEA:13753]
